Xyloglucan biosynthesis in Ricinus communis

Organism: Ricinus communis. PlantSEED functional roles with their genes and reactions; genes were assigned by protein similarity to curated Arabidopsis enzymes.

Galactoside 2-alpha-L-fucosyltransferase (EC 2.4.1.69)
  genes: 29686.m000875, 28333.m000581, 28333.m000580, 29813.m001528, 30138.m004050, 29686.m000874, 28333.m000579, 29686.m000877, 29686.m000876
  GUANOSINE_DIPHOSPHATE_FUCOSE + Xyloglucans-Galactose-23 <=> GDP + H+ + XLFG-Xyloglucans

Class: Cell wall

MetaCyc pathways covered: xyloglucan biosynthesis